MapMan bin: Protein translocation > nucleus > nucleocytoplasmic transport > nuclear pore complex (NPC) > outer ring > scaffold nucleoporin (NUP75/85)
Species: Solanum lycopersicum
Database: MapMan bin assignment (PLAZA 5.0)
Identifier: 23.5.1.1.1.5
Parent bin: Protein translocation > nucleus > nucleocytoplasmic transport > nuclear pore complex (NPC) > outer ring

Genes assigned to this bin (1):
- LOC101253512 (nuclear pore complex protein NUP85)
